Pathway: Nucleotide excision repair - Streptomyces vietnamensis
KEGG pathway svt03420
Organism: Streptomyces vietnamensis (Prokaryotes > Bacteria > Actinomycetota > Streptomyces)
The steps and any description are KEGG's general ones. This genome's genes are matched to them by orthology.
Class: Genetic Information Processing > Replication and repair

[Genes]
  SVTN_15310: transcription-repair coupling factor [K03723; EC 5.6.2.4]
  SVTN_09410: excinuclease ABC subunit A [K03701]
  SVTN_33370: ABC transporter [K03701]
  SVTN_09445: excinuclease ABC subunit B [K03702]
  SVTN_09380: excinuclease ABC subunit C [K03703]
  SVTN_23300: ATP-dependent DNA helicase PcrA [K03657; EC 5.6.2.4]
  SVTN_25105: ATP-dependent DNA helicase [K03657; EC 5.6.2.4]
  SVTN_25125: ATP-dependent DNA helicase [K03657; EC 5.6.2.4]
  SVTN_09610: DNA polymerase I [K02335; EC 2.7.7.7]
  SVTN_26580: NAD-dependent DNA ligase LigA [K01972; EC 6.5.1.2]
  SVTN_21445: helicase [K10843; EC 5.6.2.4]
